Pathway: Citrate cycle (TCA cycle) - Penaeus japonicus (kuruma prawn)
KEGG pathway pja00020
Organism: Penaeus japonicus (kuruma prawn) (Eukaryotes > Animals > other Arthropods > Crustaceans)
Projected from a reference pathway through KEGG orthologs, so not all of it need apply to this organism.
Class: Metabolism > Carbohydrate metabolism

The citrate cycle (TCA cycle, Krebs cycle) is an important aerobic pathway for the final steps of the oxidation of carbohydrates and fatty acids. The cycle starts with acetyl-CoA, the activated form of acetate, derived from glycolysis and pyruvate oxidation for carbohydrates and from beta oxidation of fatty acids. The two-carbon acetyl group in acetyl-CoA is transferred to the four-carbon compound of oxaloacetate to form the six-carbon compound of citrate. In a series of reactions two carbons in citrate are oxidized to CO2 and the reaction pathway supplies NADH for use in the oxidative phosphorylation and other metabolic processes. The pathway also supplies important precursor metabolites including 2-oxoglutarate. At the end of the cycle the remaining four-carbon part is transformed back to oxaloacetate. According to the genome sequence data, many organisms seem to lack genes for the full cycle, but contain genes for specific segments.

Citrate cycle (TCA cycle, Krebs cycle) (module M00009, complete in this genome):
1. Acetyl-CoA + Oxaloacetate <=> Citrate. Citrate + CoA <=> Acetyl-CoA + H2O + Oxaloacetate (R00351, EC 2.3.3.1). Catalysed by citrate synthase: kdn (122262842).
2. Citrate <=> Isocitrate. Citrate <=> cis-Aconitate + H2O (R01325, EC 4.2.1.3). Catalysed by aconitate hydratase: 122266188, mAcon1 (122267382). Then: Isocitrate <=> cis-Aconitate + H2O (R01900, EC 4.2.1.3). Catalysed by aconitate hydratase: 122266188, mAcon1. Alternatively: Citrate <=> Isocitrate (R01324, EC 4.2.1.3). Catalysed by aconitate hydratase: 122266188, mAcon1.
3. Isocitrate => 2-Oxoglutarate. Isocitrate + NADP+ <=> Oxalosuccinate + NADPH + H+ (R01899, EC 1.1.1.42). Catalysed by isocitrate dehydrogenase: 122253886, Idh (122257654). Then: Oxalosuccinate <=> 2-Oxoglutarate + CO2 (R00268, EC 1.1.1.42). Catalysed by isocitrate dehydrogenase: 122253886, Idh. Alternatively: Isocitrate + NADP+ <=> 2-Oxoglutarate + CO2 + NADPH + H+ (R00267, EC 1.1.1.42). Catalysed by isocitrate dehydrogenase: 122253886, Idh. Alternatively: Isocitrate + NAD+ <=> 2-Oxoglutarate + CO2 + NADH + H+ (R00709, EC 1.1.1.41). Catalysed by isocitrate dehydrogenase (NAD+): Idh3a (122261315), Idh3g (122263994), Idh3b (122245410).
4. 2-Oxoglutarate + Enzyme N6-(lipoyl)lysine => [Dihydrolipoyllysine-residue succinyltransferase] S-succinyldihydrolipoyllysine. 2-Oxoglutarate + Thiamin diphosphate <=> 3-Carboxy-1-hydroxypropyl-ThPP + CO2 (R00621, EC 1.2.4.2). Catalysed by 2-oxoglutarate dehydrogenase E1 component: Ogdh (122266673). Then: 3-Carboxy-1-hydroxypropyl-ThPP + Enzyme N6-(lipoyl)lysine <=> [Dihydrolipoyllysine-residue succinyltransferase] S-succinyldihydrolipoyllysine + Thiamin diphosphate (R03316, EC 1.2.4.2). Catalysed by 2-oxoglutarate dehydrogenase E1 component: Ogdh. Alternatively: 2-Oxoglutarate + Enzyme N6-(lipoyl)lysine <=> [Dihydrolipoyllysine-residue succinyltransferase] S-succinyldihydrolipoyllysine + CO2 (R01700, EC 1.2.4.2). Catalysed by 2-oxoglutarate dehydrogenase E1 component: Ogdh.
5. [Dihydrolipoyllysine-residue succinyltransferase] S-succinyldihydrolipoyllysine <=> Succinyl-CoA + Enzyme N6-(dihydrolipoyl)lysine. Succinyl-CoA + Enzyme N6-(dihydrolipoyl)lysine <=> CoA + [Dihydrolipoyllysine-residue succinyltransferase] S-succinyldihydrolipoyllysine (R02570, EC 2.3.1.61). Catalysed by 2-oxoglutarate dehydrogenase E2 component (dihydrolipoamide succinyltransferase): 122252444.
6. Enzyme N6-(dihydrolipoyl)lysine <=> Enzyme N6-(lipoyl)lysine. Enzyme N6-(dihydrolipoyl)lysine + NAD+ <=> Enzyme N6-(lipoyl)lysine + NADH + H+ (R07618, EC 1.8.1.4). Catalysed by dihydrolipoyl dehydrogenase: 122250984.
7. Succinyl-CoA <=> Succinate. GTP + Succinate + CoA <=> GDP + Orthophosphate + Succinyl-CoA (R00432, EC 6.2.1.4). Catalysed by succinyl-CoA synthetase alpha subunit: 122256776; succinyl-CoA synthetase beta subunit: ScsbetaG (122248621). Alternatively: ITP + Succinate + CoA <=> IDP + Orthophosphate + Succinyl-CoA (R00727, EC 6.2.1.4). Catalysed by succinyl-CoA synthetase alpha subunit: 122256776; succinyl-CoA synthetase beta subunit: ScsbetaG.
8. Succinate <=> Fumarate. Quinone + Succinate <=> Hydroquinone + Fumarate (R02164, EC 1.3.5.1). Catalysed by succinate dehydrogenase (ubiquinone) flavoprotein subunit: SdhA (122259065); succinate dehydrogenase (ubiquinone) iron-sulfur subunit: SdhB (122265527); succinate dehydrogenase (ubiquinone) cytochrome b560 subunit: 122258379; succinate dehydrogenase (ubiquinone) membrane anchor subunit: SdhD (122257895).
9. Fumarate <=> (S)-Malate. (S)-Malate <=> Fumarate + H2O (R01082, EC 4.2.1.2). Catalysed by fumarate hydratase, class II: LOC122245849 (122245849).
10. (S)-Malate <=> Oxaloacetate. (S)-Malate + NAD+ <=> Oxaloacetate + NADH + H+ (R00342, EC 1.1.1.37). Catalysed by malate dehydrogenase: Mdh1 (122250504); malate dehydrogenase: Mdh2 (122256849).

Pyruvate oxidation, pyruvate => acetyl-CoA (module M00307, complete in this genome):
1. Pyruvate + Thiamin diphosphate => 2-(alpha-Hydroxyethyl)thiamine diphosphate. Pyruvate + Thiamin diphosphate <=> 2-(alpha-Hydroxyethyl)thiamine diphosphate + CO2 (R00014, EC 1.2.4.1). Catalysed by pyruvate dehydrogenase E1 component subunit alpha: 122253282; pyruvate dehydrogenase E1 component subunit beta: Pdhb (122242754).
2. 2-(alpha-Hydroxyethyl)thiamine diphosphate + Enzyme N6-(lipoyl)lysine <=> [Dihydrolipoyllysine-residue acetyltransferase] S-acetyldihydrolipoyllysine + Thiamin diphosphate (R03270, EC 1.2.4.1). Catalysed by pyruvate dehydrogenase E1 component subunit alpha: 122253282; pyruvate dehydrogenase E1 component subunit beta: Pdhb.
3. [Dihydrolipoyllysine-residue acetyltransferase] S-acetyldihydrolipoyllysine <=> Acetyl-CoA + Enzyme N6-(dihydrolipoyl)lysine. Acetyl-CoA + Enzyme N6-(dihydrolipoyl)lysine <=> CoA + [Dihydrolipoyllysine-residue acetyltransferase] S-acetyldihydrolipoyllysine (R02569, EC 2.3.1.12). Catalysed by pyruvate dehydrogenase E2 component (dihydrolipoyllysine-residue acetyltransferase): muc (122260834).
- Alternative to steps 1-3: Pyruvate => Acetyl-CoA. Pyruvate + CoA + NAD+ <=> Acetyl-CoA + CO2 + NADH + H+ (R00209, EC 1.2.1.104). Catalysed by pyruvate dehydrogenase E1 component subunit alpha: 122253282; pyruvate dehydrogenase E1 component subunit beta: Pdhb; dihydrolipoyl dehydrogenase: 122250984; pyruvate dehydrogenase E2 component (dihydrolipoyllysine-residue acetyltransferase): muc.
4. Enzyme N6-(dihydrolipoyl)lysine <=> Enzyme N6-(lipoyl)lysine. Reaction R07618 (122250984), as in step 6 of module M00009.

Further reactions:
- Acetyl-CoA + Oxaloacetate <=> Citrate. ATP + Citrate + CoA <=> ADP + Orthophosphate + Acetyl-CoA + Oxaloacetate (R00352, EC 2.3.3.8). Catalysed by ATP citrate (pro-S)-lyase: ATPCL (122254350).
- Oxaloacetate => Phosphoenolpyruvate. GTP + Oxaloacetate <=> GDP + Phosphoenolpyruvate + CO2 (R00431, EC 4.1.1.32). Catalysed by phosphoenolpyruvate carboxykinase (GTP): 122242261, 122264196, 122245327, 122246936.
- Oxaloacetate => Phosphoenolpyruvate. ITP + Oxaloacetate <=> IDP + Phosphoenolpyruvate + CO2 (R00726, EC 4.1.1.32). Catalysed by phosphoenolpyruvate carboxykinase (GTP): 122242261, 122264196, 122245327, 122246936.
- Pyruvate => Oxaloacetate. ATP + Pyruvate + HCO3- <=> ADP + Orthophosphate + Oxaloacetate (R00344, EC 6.4.1.1). Catalysed by pyruvate carboxylase: PCB (122259995).

Compounds on the reference map, across all species:
Pyruvate; Acetyl-CoA; 2-Oxoglutarate; Oxaloacetate; Succinate; Thiamin diphosphate; Phosphoenolpyruvate; Succinyl-CoA; Fumarate; (S)-Malate; Citrate; Isocitrate; cis-Aconitate; 2-(alpha-Hydroxyethyl)thiamine diphosphate; Oxalosuccinate; 3-Carboxy-1-hydroxypropyl-ThPP; Enzyme N6-(lipoyl)lysine; Enzyme N6-(dihydrolipoyl)lysine; [Dihydrolipoyllysine-residue succinyltransferase] S-succinyldihydrolipoyllysine; [Dihydrolipoyllysine-residue acetyltransferase] S-acetyldihydrolipoyllysine

Modules complete in this genome:
- Citrate cycle, first carbon oxidation, oxaloacetate => 2-oxoglutarate (M00010)
- Citrate cycle, second carbon oxidation, 2-oxoglutarate => oxaloacetate (M00011)
- Gluconeogenesis, oxaloacetate => fructose-6P (M00003)
- Citrate cycle (TCA cycle, Krebs cycle) (M00009)
- Pyruvate oxidation, pyruvate => acetyl-CoA (M00307)

Related pathways:
- Glycolysis / Gluconeogenesis; Ascorbate and aldarate metabolism; Fatty acid biosynthesis; Fatty acid elongation; Fatty acid degradation; Oxidative phosphorylation; Arginine biosynthesis; Alanine, aspartate and glutamate metabolism; Valine, leucine and isoleucine degradation; Tyrosine metabolism; D-Amino acid metabolism; Glyoxylate and dicarboxylate metabolism
